# Nicotinate and nicotinamide metabolism - Acinetobacter dispersus
KEGG pathway ads00760
Organism: Acinetobacter dispersus (Prokaryotes > Bacteria > other Gammaproteobacteria > Acinetobacter)
Genes are placed on KEGG's reference pathway by orthology. The organism may not use every step.
Only part of this genome's gene assignments is listed here.
Class: Metabolism > Metabolism of cofactors and vitamins

NAD biosynthesis, aspartate => quinolinate => NAD (module M00115, partly present):
1) L-Aspartate => Iminoaspartate. L-Aspartate + Oxygen <=> Iminoaspartate + Hydrogen peroxide (R00481, EC 1.4.3.16). Catalysed by L-aspartate oxidase: nadB (FPL17_08140). Alternatively: L-Aspartate + NAD+ <=> Iminoaspartate + NADH + H+ (R07410, EC 1.4.1.21). Catalysed by aspartate dehydrogenase: FPL17_02585. Alternatively: L-Aspartate + NADP+ <=> Iminoaspartate + NADPH + H+ (R07407, EC 1.4.1.21). Catalysed by aspartate dehydrogenase: FPL17_02585.
2) Iminoaspartate => Quinolinate. Quinolinate + 2 H2O + Orthophosphate <=> Iminoaspartate + Glycerone phosphate (R04292, EC 2.5.1.72). Catalysed by quinolinate synthase: nadA (FPL17_10820).
3) Quinolinate => Nicotinate D-ribonucleotide. Nicotinate D-ribonucleotide + Diphosphate + CO2 <=> Quinolinate + 5-Phospho-alpha-D-ribose 1-diphosphate (R03348, EC 2.4.2.19). Catalysed by nicotinate-nucleotide pyrophosphorylase (carboxylating): FPL17_14000.
4) Nicotinate D-ribonucleotide <=> Deamino-NAD+. Reaction R03005.
5) Deamino-NAD+ => NAD+. ATP + Deamino-NAD+ + L-Glutamine + H2O <=> AMP + Diphosphate + NAD+ + L-Glutamate (R00257, EC 6.3.5.1). Catalysed by NAD+ synthase (glutamine-hydrolysing): FPL17_09960.

Further reactions:
Succinate semialdehyde => Succinate. Succinate semialdehyde + NAD+ + H2O <=> Succinate + NADH + H+ (R00713, EC 1.2.1.16). Catalysed by succinate-semialdehyde dehydrogenase / glutarate-semialdehyde dehydrogenase: FPL17_02505, FPL17_02695.
Succinate semialdehyde => Succinate. Succinate semialdehyde + NADP+ + H2O <=> Succinate + NADPH + H+ (R00714, EC 1.2.1.16, 1.2.1.79). Catalysed by succinate-semialdehyde dehydrogenase / glutarate-semialdehyde dehydrogenase: FPL17_02505, FPL17_02695.
Nicotinate D-ribonucleotide <=> Nicotinate. Nicotinate D-ribonucleotide + Diphosphate + ADP + Orthophosphate <=> Nicotinate + 5-Phospho-alpha-D-ribose 1-diphosphate + ATP + H2O + H+ (R01724, EC 6.3.4.21). Catalysed by nicotinate phosphoribosyltransferase: pncB (FPL17_14795).
Nicotinate D-ribonucleotide => Nicotinate D-ribonucleoside. Nicotinate D-ribonucleotide + H2O <=> Nicotinate D-ribonucleoside + Orthophosphate (R03346, EC 3.1.3.5). Catalysed by 5'-nucleotidase: FPL17_17795; 5'/3'-nucleotidase: surE (FPL17_01965).
Deamino-NAD+ => Nicotinate D-ribonucleotide. Deamino-NAD+ + H2O <=> AMP + Nicotinate D-ribonucleotide (R03004, EC 3.6.1.22, 3.6.1.9). Catalysed by NAD+ diphosphatase: nudC (FPL17_01040); nucleoside triphosphate diphosphatase: mazG (FPL17_11250).
Nicotinamide => Nicotinate. Nicotinamide + H2O <=> Nicotinate + Ammonia (R01268, EC 3.5.1.19). Catalysed by nicotinamidase/pyrazinamidase: pncA (FPL17_14710).
NAD+ => Nicotinamide D-ribonucleotide. NAD+ + H2O <=> AMP + Nicotinamide D-ribonucleotide (R00103, EC 3.6.1.22, 3.6.1.9). Catalysed by NAD+ diphosphatase: nudC; nucleoside triphosphate diphosphatase: mazG.
NAD+ => NADP+. ATP + NAD+ <=> ADP + NADP+ (R00104, EC 2.7.1.23). Catalysed by NAD+ kinase: FPL17_03970.
NAD+ <=> NADP+. NADPH + NAD+ <=> NADP+ + NADH (R00112, EC 1.6.1.1). Catalysed by NAD(P) transhydrogenase: FPL17_03305.
NAD+ <=> NADP+. NADPH + NAD+ + H+ <=> NADP+ + NADH + H+ (R13176, EC 7.1.1.1). Catalysed by proton-translocating NAD(P)+ transhydrogenase subunit alpha: FPL17_11325, FPL17_11330; proton-translocating NAD(P)+ transhydrogenase subunit beta: FPL17_11320.
Nicotinamide D-ribonucleotide => Nicotinamide-beta-riboside. Nicotinamide D-ribonucleotide + H2O <=> Nicotinamide-beta-riboside + Orthophosphate (R02323, EC 3.1.3.5). Catalysed by 5'-nucleotidase: FPL17_17795; 5'/3'-nucleotidase: surE.
